# Tyrosine metabolism - Streptomyces hawaiiensis
KEGG pathway shaw00350
Organism: Streptomyces hawaiiensis (Prokaryotes > Bacteria > Actinomycetota > Streptomyces)
Projected from a reference pathway through KEGG orthologs, so not all of it need apply to this organism.
Only part of this genome's gene assignments is listed here.
Class: Metabolism > Amino acid metabolism

[Tyrosine degradation, tyrosine => homogentisate (module M00044, partly present)]
1. L-Tyrosine => 3-(4-Hydroxyphenyl)pyruvate. Reaction R00734 or R00729.
2. 3-(4-Hydroxyphenyl)pyruvate => Homogentisate. 3-(4-Hydroxyphenyl)pyruvate + Oxygen <=> Homogentisate + CO2 (R02521, EC 1.13.11.27). Catalysed by 4-hydroxyphenylpyruvate dioxygenase: hppD (CEB94_15935).
3. Homogentisate => 4-Maleylacetoacetate. Homogentisate + Oxygen <=> 4-Maleylacetoacetate (R02519, EC 1.13.11.5). Catalysed by homogentisate 1,2-dioxygenase: hmgA (CEB94_09025).
4. 4-Maleylacetoacetate => 4-Fumarylacetoacetate. Reaction R03181.
5. 4-Fumarylacetoacetate => Acetoacetate + Fumarate. Acetoacetate + Fumarate <=> 4-Fumarylacetoacetate + H2O (R01364, EC 3.7.1.2). Catalysed by fumarylacetoacetase: fahA (CEB94_24145).

[Further reactions]
- Tyramine => 4-Hydroxyphenylacetaldehyde. Tyramine + H2O + Oxygen <=> 4-Hydroxyphenylacetaldehyde + Ammonia + Hydrogen peroxide (R02382, EC 1.4.3.4). Catalysed by monoamine oxidase: CEB94_05210.
- Maleylpyruvate <=> 3-Fumarylpyruvate (R03868, EC 5.2.1.4). Catalysed by maleylpyruvate isomerase: CEB94_10475.
- 4-Hydroxyphenylacetaldehyde => 4-Hydroxyphenylethanol. 4-Hydroxyphenylethanol + NAD+ <=> 4-Hydroxyphenylacetaldehyde + NADH + H+ (R04304, EC 1.1.1.90). Catalysed by aryl-alcohol dehydrogenase: CEB94_37750.
- Succinate semialdehyde => Succinate. Succinate semialdehyde + NAD+ + H2O <=> Succinate + NADH + H+ (R00713, EC 1.2.1.16). Catalysed by succinate-semialdehyde dehydrogenase / glutarate-semialdehyde dehydrogenase: CEB94_03275, CEB94_03805, CEB94_06385, gabD2 (CEB94_25080), CEB94_38750.
- Succinate semialdehyde => Succinate. Succinate semialdehyde + NADP+ + H2O <=> Succinate + NADPH + H+ (R00714, EC 1.2.1.16, 1.2.1.79). Catalysed by succinate-semialdehyde dehydrogenase / glutarate-semialdehyde dehydrogenase: CEB94_03275, CEB94_03805, CEB94_06385, gabD2, CEB94_38750.
- Dopamine => 3,4-Dihydroxyphenylacetaldehyde. Dopamine + H2O + Oxygen <=> 3,4-Dihydroxyphenylacetaldehyde + Ammonia + Hydrogen peroxide (R04300, EC 1.4.3.4). Catalysed by monoamine oxidase: CEB94_05210.
- 3-Methoxytyramine => 3-Methoxy-4-hydroxyphenylacetaldehyde. 3-Methoxytyramine + H2O + Oxygen <=> 3-Methoxy-4-hydroxyphenylacetaldehyde + Hydrogen peroxide + Ammonia (R04890, EC 1.4.3.4). Catalysed by monoamine oxidase: CEB94_05210.
- L-Noradrenaline => 3,4-Dihydroxymandelaldehyde. L-Noradrenaline + H2O + Oxygen <=> 3,4-Dihydroxymandelaldehyde + Ammonia + Hydrogen peroxide (R02532, EC 1.4.3.4). Catalysed by monoamine oxidase: CEB94_05210.
- L-Normetanephrine => 3-Methoxy-4-hydroxyphenylglycolaldehyde. L-Normetanephrine + H2O + Oxygen <=> 3-Methoxy-4-hydroxyphenylglycolaldehyde + Ammonia + Hydrogen peroxide (R04893, EC 1.4.3.4). Catalysed by monoamine oxidase: CEB94_05210.
- L-Adrenaline => 3,4-Dihydroxymandelaldehyde. L-Adrenaline + H2O + Oxygen <=> 3,4-Dihydroxymandelaldehyde + Methylamine + Hydrogen peroxide (R02919, EC 1.4.3.4). Catalysed by monoamine oxidase: CEB94_05210.
- L-Metanephrine => 3-Methoxy-4-hydroxyphenylglycolaldehyde. L-Metanephrine + H2O + Oxygen <=> 3-Methoxy-4-hydroxyphenylglycolaldehyde + Hydrogen peroxide + Methylamine (R04894, EC 1.4.3.4). Catalysed by monoamine oxidase: CEB94_05210.
- 3,4-Dihydroxyphenylethyleneglycol <=> 3,4-Dihydroxymandelaldehyde. 3,4-Dihydroxyphenylethyleneglycol + NAD+ <=> 3,4-Dihydroxymandelaldehyde + NADH + H+ (R04880, EC 1.1.1.1). Catalysed by S-(hydroxymethyl)glutathione dehydrogenase / alcohol dehydrogenase: CEB94_08975, CEB94_12445.
